Organism: Pseudoduganella lutea. Proteins placed by automatic annotation (unreviewed entries).

Sub-pathway: 5-aminolevulinate from L-glutamyl-tRNA(Glu)
Step 1 of 2: glutamyl-tRNA reductase (EC 1.2.1.70). Genes: hemA (EWM63_12280, A0A4P6KXD8)
  (S)-4-amino-5-oxopentanoate + tRNA(Glu) + NADP(+) = L-glutamyl-tRNA(Glu) + NADPH + H(+) [RHEA:12344]
Step 2 of 2: glutamate-1-semialdehyde 2,1-aminomutase (EC 5.4.3.8). Genes: hemL (EWM63_16985, A0A4V0Z3S6)
  (S)-4-amino-5-oxopentanoate = 5-aminolevulinate [RHEA:14265]

Sub-pathway: coproporphyrinogen-III from 5-aminolevulinate
Step 1 of 4: porphobilinogen synthase (EC 4.2.1.24). Genes: hemB (EWM63_10855, A0A4P6KW58)
  2 5-aminolevulinate = porphobilinogen + 2 H2O + H(+) [RHEA:24064]
Step 2 of 4: hydroxymethylbilane synthase (EC 2.5.1.61). Genes: hemC (EWM63_04045, A0A4P6KTY7)
  4 porphobilinogen + H2O = hydroxymethylbilane + 4 NH4(+) [RHEA:13185]
Step 3 of 4: uroporphyrinogen-III synthase (EC 4.2.1.75). Genes: EWM63_04040 (A0A4P6KTX6)
  hydroxymethylbilane = uroporphyrinogen III + H2O [RHEA:18965]
Step 4 of 4: uroporphyrinogen decarboxylase (EC 4.1.1.37). Genes: hemE (EWM63_14055, A0A4P6KY33)
  uroporphyrinogen III + 4 H(+) = coproporphyrinogen III + 4 CO2 [RHEA:19865]

Sub-pathway: protoporphyrinogen-IX from coproporphyrinogen-III (AdoMet route)
Step 1 of 1: coproporphyrinogen dehydrogenase (EC 1.3.98.3). Genes: hemN (EWM63_13345, A0A4P6KXH3)
  coproporphyrinogen III + 2 S-adenosyl-L-methionine = protoporphyrinogen IX + 2 5'-deoxyadenosine + 2 L-methionine + 2 CO2 [RHEA:15425]

Sub-pathway: protoporphyrinogen-IX from coproporphyrinogen-III (O2 route)
Step 1 of 1: coproporphyrinogen oxidase (EC 1.3.3.3). Genes: hemF (EWM63_17905, A0A4V0Z3U2)
  coproporphyrinogen III + O2 + 2 H(+) = protoporphyrinogen IX + 2 CO2 + 2 H2O [RHEA:18257]

Sub-pathway: protoporphyrin-IX from protoporphyrinogen-IX
Step 1 of 1. Genes: EWM63_15340 (A0A4P6KYR2)
  protoporphyrinogen IX + 3 A = protoporphyrin IX + 3 AH2 [RHEA:62000]

Pathway: protoporphyrin-IX biosynthesis (porphyrin-containing compound metabolism) in Pseudoduganella lutea.
